A KEGG organism pathway
Organism: Caloranaerobacter azorensis (Prokaryotes > Bacteria > other Bacillota > Caloranaerobacter)
The steps and any description are KEGG's general ones. This genome's genes are matched to them by orthology.

Reaction sequence 1:
Step 1: L-Aspartate => Iminoaspartate. L-Aspartate + Oxygen <=> Iminoaspartate + Hydrogen peroxide (R00481, EC 1.4.3.16). Catalysed by L-aspartate oxidase: G3A45_12510.
Step 2: Iminoaspartate => Quinolinate. Quinolinate + 2 H2O + Orthophosphate <=> Iminoaspartate + Glycerone phosphate (R04292, EC 2.5.1.72). Catalysed by quinolinate synthase: nadA (G3A45_12505).
Step 3: Quinolinate => Nicotinate D-ribonucleotide. Nicotinate D-ribonucleotide + Diphosphate + CO2 <=> Quinolinate + 5-Phospho-alpha-D-ribose 1-diphosphate (R03348, EC 2.4.2.19). Catalysed by nicotinate-nucleotide pyrophosphorylase (carboxylating): nadC (G3A45_12515).
Step 4: Nicotinate D-ribonucleotide <=> Deamino-NAD+. ATP + Nicotinate D-ribonucleotide <=> Diphosphate + Deamino-NAD+ (R03005, EC 2.7.7.18). Catalysed by nicotinate-nucleotide adenylyltransferase: G3A45_04635.
Step 5: Deamino-NAD+ => NAD+. ATP + Deamino-NAD+ + Ammonia <=> AMP + Diphosphate + NAD+ (R00189, EC 6.3.1.5). Catalysed by NAD+ synthase: nadE (G3A45_04070).

Further reactions:
  Nicotinate D-ribonucleoside <=> Nicotinate. Nicotinate D-ribonucleoside + Orthophosphate <=> Nicotinate + alpha-D-Ribose 1-phosphate + H+ (R02295, EC 2.4.2.1). Catalysed by purine-nucleoside phosphorylase: G3A45_01105, G3A45_01110.
  Nicotinamide D-ribonucleotide <=> NAD+. ATP + Nicotinamide D-ribonucleotide <=> Diphosphate + NAD+ (R00137, EC 2.7.7.18). Catalysed by nicotinate-nucleotide adenylyltransferase: G3A45_04635.
  NAD+ => NADP+. ATP + NAD+ <=> ADP + NADP+ (R00104, EC 2.7.1.23). Catalysed by NAD+ kinase: G3A45_03145.
  Nicotinamide-beta-riboside <=> Nicotinamide. Nicotinamide-beta-riboside + Orthophosphate <=> Nicotinamide + alpha-D-Ribose 1-phosphate (R02294, EC 2.4.2.1). Catalysed by purine-nucleoside phosphorylase: G3A45_01105, G3A45_01110.

This pathway is Nicotinate and nicotinamide metabolism - Caloranaerobacter azorensis.
KEGG pathway cazo00760
Class: Metabolism > Metabolism of cofactors and vitamins

Modules complete in this genome:
  NAD biosynthesis, aspartate => quinolinate => NAD (M00115)
